EMBL GEMs Clostridium lundense DSM 17049: Glycerolipid metabolism
Organism: Clostridium lundense DSM 17049
3 reactions and 8 genes.
The model file names no subsystems; reactions are grouped by the subsystem or pathway that their identifiers have in BiGG, VMH, KEGG or MetaCyc, so a group may be only a fragment of its pathway.

- D-Glyceraldehyde + H+ + NADPH => Glycerol + NADP+ in the cytosol. Alcohol dehydrogenase  glycerol  NADP (EC 1.1.1.72), encoded by WP_027625210.1.
- Glycerol => H2O + 3-Hydroxypropanal in the cytosol. Glycerol dehydratase (EC 4.2.1.30), encoded by (WP_027623213.1 and WP_027623215.1 and WP_027625709.1) or (WP_027625708.1 and WP_027625709.1 and WP_027625710.1).
- ATP + Dihydroxyacetone => ADP + Dihydroxyacetone phosphate + H+ in the cytosol. Dihydroxyacetone kinase (EC 2.7.1.29), encoded by WP_027623757.1 or WP_027625886.1.